Pathway: Thiamine metabolism - Corynebacterium afermentans subsp. lipophilum
KEGG pathway cafe00730
Organism: Corynebacterium afermentans subsp. lipophilum (Prokaryotes > Bacteria > Actinomycetota > Corynebacterium)
Derived from the reference map by orthology, which does not show that the pathway is active here.
Class: Metabolism > Metabolism of cofactors and vitamins

[Thiamine biosynthesis, prokaryotes, AIR (+ DXP/glycine) => TMP/TPP (module M00895, partly present)]
(1) Sulfur-carrier protein => Adenylyl-[sulfur-carrier protein]. Reaction R07459. No gene is listed for this step.
(2) Adenylyl-[sulfur-carrier protein] => Thiocarboxy-[sulfur-carrier protein]. Reaction R07461. No gene is listed for this step.
(3) New starting compound: Glycine => Iminoglycine. Glycine + Oxygen <=> Iminoglycine + Hydrogen peroxide (R07463, EC 1.4.3.19). Catalysed by glycine oxidase: thiO (CAFEL_02840).
(4) 1-Deoxy-D-xylulose 5-phosphate + Iminoglycine + Thiocarboxy-[sulfur-carrier protein] => 2-[(2R,5Z)-2-Carboxy-4-methylthiazol-5(2H)-ylidene]ethyl phosphate. 1-Deoxy-D-xylulose 5-phosphate + Iminoglycine + Thiocarboxy-[sulfur-carrier protein] <=> 2-[(2R,5Z)-2-Carboxy-4-methylthiazol-5(2H)-ylidene]ethyl phosphate + Sulfur-carrier protein + 2 H2O (R10247, EC 2.8.1.10). Catalysed by thiazole synthase: thiG (CAFEL_02830).
(5) 2-[(2R,5Z)-2-Carboxy-4-methylthiazol-5(2H)-ylidene]ethyl phosphate => 2-(2-Carboxy-4-methylthiazol-5-yl)ethyl phosphate. Reaction R09977. No gene is listed for this step.
(6) New starting compound: Aminoimidazole ribotide => 4-Amino-2-methyl-5-(phosphooxymethyl)pyrimidine. Aminoimidazole ribotide + S-Adenosyl-L-methionine <=> 4-Amino-2-methyl-5-(phosphooxymethyl)pyrimidine + 5'-Deoxyadenosine + L-Methionine + Formate + CO (R03472, EC 4.1.99.17). Catalysed by phosphomethylpyrimidine synthase: thiC (CAFEL_02890).
(7) 4-Amino-2-methyl-5-(phosphooxymethyl)pyrimidine => 4-Amino-5-hydroxymethyl-2-methylpyrimidine diphosphate. ATP + 4-Amino-2-methyl-5-(phosphooxymethyl)pyrimidine <=> ADP + 4-Amino-5-hydroxymethyl-2-methylpyrimidine diphosphate (R04509, EC 2.7.4.7). Catalysed by hydroxymethylpyrimidine/phosphomethylpyrimidine kinase: thiD (CAFEL_01740).
(8) 4-Amino-5-hydroxymethyl-2-methylpyrimidine diphosphate + 2-(2-Carboxy-4-methylthiazol-5-yl)ethyl phosphate => Thiamin monophosphate. 4-Amino-5-hydroxymethyl-2-methylpyrimidine diphosphate + 2-(2-Carboxy-4-methylthiazol-5-yl)ethyl phosphate <=> Thiamin monophosphate + Diphosphate + CO2 (R10712, EC 2.5.1.3). Catalysed by thiamine-phosphate pyrophosphorylase: thiE (CAFEL_02845).
(9) Thiamin monophosphate => Thiamin diphosphate. ATP + Thiamin monophosphate <=> ADP + Thiamin diphosphate (R00617, EC 2.7.4.16). Catalysed by thiamine-monophosphate kinase: thiL (CAFEL_05040).

[Thiamine salvage pathway, HMP/HET => TMP (module M00899, partly present)]
(1) 5-(2-Hydroxyethyl)-4-methylthiazole => 4-Methyl-5-(2-phosphooxyethyl)thiazole. Reaction R04448. No gene is listed for this step.
(2) New starting compound: 4-Amino-5-hydroxymethyl-2-methylpyrimidine => 4-Amino-2-methyl-5-(phosphooxymethyl)pyrimidine. ATP + 4-Amino-5-hydroxymethyl-2-methylpyrimidine <=> ADP + 4-Amino-2-methyl-5-(phosphooxymethyl)pyrimidine (R03471, EC 2.7.1.49). Catalysed by hydroxymethylpyrimidine/phosphomethylpyrimidine kinase: thiD.
(3) 4-Amino-2-methyl-5-(phosphooxymethyl)pyrimidine => 4-Amino-5-hydroxymethyl-2-methylpyrimidine diphosphate. Reaction R04509 (thiD), as in step 7 of module M00895.
(4) 4-Amino-5-hydroxymethyl-2-methylpyrimidine diphosphate + 4-Methyl-5-(2-phosphooxyethyl)thiazole => Thiamin monophosphate. 4-Amino-5-hydroxymethyl-2-methylpyrimidine diphosphate + 4-Methyl-5-(2-phosphooxyethyl)thiazole <=> Diphosphate + Thiamin monophosphate (R03223, EC 2.5.1.3). Catalysed by thiamine-phosphate pyrophosphorylase: thiE.

[Further reactions]
  Thiamin monophosphate => Thiamine. Thiamin monophosphate + H2O <=> Thiamine + Orthophosphate (R02135, EC 3.1.3.100). Catalysed by ribosome biogenesis GTPase / thiamine phosphate phosphatase: rsgA (CAFEL_02580).
  Thiamin diphosphate => Thiamin monophosphate. Thiamin diphosphate + H2O <=> Thiamin monophosphate + Orthophosphate (R00615, EC 3.6.1.-). Catalysed by ribosome biogenesis GTPase / thiamine phosphate phosphatase: rsgA.
  Thiamin diphosphate => Thiamin triphosphate. Thiamin diphosphate + ADP <=> Thiamin triphosphate + AMP (R11319, EC 2.7.4.3). Catalysed by adenylate kinase: adk (CAFEL_01845).
  D-Glyceraldehyde 3-phosphate + Pyruvate => 1-Deoxy-D-xylulose 5-phosphate. Pyruvate + D-Glyceraldehyde 3-phosphate <=> 1-Deoxy-D-xylulose 5-phosphate + CO2 (R05636, EC 2.2.1.7). Catalysed by 1-deoxy-D-xylulose-5-phosphate synthase: dxs (CAFEL_06410).
  [Enzyme]-cysteine + L-Cysteine => [Enzyme]-S-sulfanylcysteine. [Enzyme]-cysteine + L-Cysteine <=> [Enzyme]-S-sulfanylcysteine + L-Alanine (R07460, EC 2.8.1.7). Catalysed by cysteine desulfurase: iscS (CAFEL_04685).
